UMP biosynthesis via de novo pathway in Metallosphaera sedula

Class: Pyrimidine metabolism. Proteins placed by automatic annotation (unreviewed entries).

Sub-pathway: (S)-dihydroorotate from bicarbonate
Step 1 of 3: carbamoyl-phosphate synthase (glutamine-hydrolyzing) (EC 6.3.5.5); glutaminase (EC 3.5.1.2). Genes: carA (DFR88_08230, A0A4D8RZZ9)
  hydrogencarbonate + L-glutamine + 2 ATP + H2O = carbamoyl phosphate + L-glutamate + 2 ADP + phosphate + 2 H(+) [RHEA:18633]
  L-glutamine + H2O = L-glutamate + NH4(+) [RHEA:15889]
Step 1 of 3: carbamoyl-phosphate synthase (glutamine-hydrolyzing) (EC 6.3.5.5); carbamoyl-phosphate synthase (ammonia) (EC 6.3.4.16). Genes: carB (DFR88_08225, A0A4D8RZM6)
  hydrogencarbonate + L-glutamine + 2 ATP + H2O = carbamoyl phosphate + L-glutamate + 2 ADP + phosphate + 2 H(+) [RHEA:18633]
  hydrogencarbonate + NH4(+) + 2 ATP = carbamoyl phosphate + 2 ADP + phosphate + 2 H(+) [RHEA:18029]
Step 2 of 3: aspartate carbamoyltransferase (EC 2.1.3.2). Genes: pyrB (DFR88_08355, A0A4D8RTM4)
  carbamoyl phosphate + L-aspartate = N-carbamoyl-L-aspartate + phosphate + H(+) [RHEA:20013]

Sub-pathway: UMP from orotate
Step 1 of 2: orotate phosphoribosyltransferase (EC 2.4.2.10). Genes: pyrE (DFR88_08350, A0A4D8S2Y4)
  orotidine 5'-phosphate + diphosphate = orotate + 5-phospho-alpha-D-ribose 1-diphosphate [RHEA:10380]

Not placed at a step:
Member. Genes: pyrD (DFR88_08375, A0A4D8S6N9)
  (S)-dihydroorotate + A = orotate + AH2 [RHEA:18073]
